Coenzyme metabolism > iron-sulfur cluster assembly machinery > plastidial SUF system > transfer phase > scaffold protein (HCF101)
Beta vulgaris, MapMan bin assignment (PLAZA 5.0)

Identifier: 7.11.1.2.3
Parent bin: Coenzyme metabolism > iron-sulfur cluster assembly machinery > plastidial SUF system > transfer phase

Genes assigned to this bin (1):
- EL10Ac8g18530
